Organism: Pseudonocardia sediminis. Proteins placed by automatic annotation (unreviewed entries).

Other members. Genes: EV383_1031 (A0A4Q7UT80), EV383_0314 (A0A4Q7UU30)

Pathway: methylamine degradation (one-carbon metabolism) in Pseudonocardia sediminis.
